Organism: Sinocyclocheilus grahami. Proteins placed by automatic annotation (unreviewed entries).

Member: dihydropyrimidine dehydrogenase (NADP(+)) (EC 1.3.1.2). Genes: LOC107570487 (A0A672QZJ0)
  5,6-dihydrouracil + NADP(+) = uracil + NADPH + H(+) [RHEA:18093]
Member: dihydropyrimidine dehydrogenase (NADP(+)) (EC 1.3.1.2). Genes: dpydb (A0A672P2W9), dpyda.1 (A0A672SED6)
  5,6-dihydrouracil + NADP(+) = uracil + NADPH + H(+) [RHEA:18093]
  5,6-dihydrothymine + NADP(+) = thymine + NADPH + H(+) [RHEA:58284]
Member: dihydropyrimidine dehydrogenase (NADP(+)) (EC 1.3.1.2). Genes: dpydb (A0A672P3N5), dpyda.1 (A0A672SE72)
  5,6-dihydrothymine + NADP(+) = thymine + NADPH + H(+) [RHEA:58284]
  5,6-dihydrouracil + NADP(+) = uracil + NADPH + H(+) [RHEA:18093]

Pathway: beta-alanine biosynthesis (amino-acid biosynthesis) in Sinocyclocheilus grahami.
